# DNA replication - Streptococcus milleri
KEGG pathway smie03030
Organism: Streptococcus milleri (Prokaryotes > Bacteria > Bacilli > Streptococcus)
Derived from the reference map by orthology, which does not show that the pathway is active here.
Class: Genetic Information Processing > Replication and repair

[Genes]
  dnaE (NCTC11169_01055): DNA polymerase III, alpha subunit [K02337; EC 2.7.7.7]
  polC (NCTC11169_01601): DNA polymerase III subunit alpha, Gram-positive type [K03763; EC 2.7.7.7]
  dnaX (NCTC11169_00994): DNA polymerase III subunits gamma and tau [K02343; EC 2.7.7.7]
  holB (NCTC11169_00451): DNA polymerase III subunit delta' [K02341; EC 2.7.7.7]
  holA (NCTC11169_00509): DNA polymerase III subunit delta [K02340; EC 2.7.7.7]
  dnaN (NCTC11169_00002): DNA polymerase III subunit beta [K02338; EC 2.7.7.7]
  dnaC (NCTC11169_01861): DNA replication protein DnaC [K02314; EC 5.6.2.3]
  dnaG (NCTC11169_00850): DNA primase [K02316; EC 2.7.7.101]
  ssb_1 (NCTC11169_00220): single-stranded DNA-binding protein [K03111]
  ssb_2 (NCTC11169_01619): single strand binding protein [K03111]
  rnhB (NCTC11169_00902): ribonuclease HII [K03470; EC 3.1.26.4]
  rnhC (NCTC11169_01674): ribonuclease HIII [K03471; EC 3.1.26.4]
  polA (NCTC11169_01769): DNA polymerase I [K02335; EC 2.7.7.7]
  ligA (NCTC11169_00829): NAD-dependent DNA ligase [K01972; EC 6.5.1.2]
